L-arginine degradation via AST pathway in Pseudomonas aeruginosa UCBPP-PA14

Class: Amino-acid degradation. Proteins placed by automatic annotation (unreviewed entries).

Sub-pathway: L-glutamate and succinate from L-arginine
Step 4 of 5: succinylglutamate-semialdehyde dehydrogenase (EC 1.2.1.71). Genes: aruD (PA14_52670, A0A0H2Z7C1)
  N-succinyl-L-glutamate 5-semialdehyde + NAD(+) + H2O = N-succinyl-L-glutamate + NADH + 2 H(+) [RHEA:10812]
